Organism: Merismopedia glauca CCAP 1448/3. Proteins placed by automatic annotation (unreviewed entries).

Sub-pathway: CO(2) and NH(3) from urea (urease route)
Step 1 of 1: urease (EC 3.5.1.5). Genes: ureA (C7B64_11745, A0A2T1C3B4), ureB (C7B64_05600, A0A2T1C6V9), ureC (C7B64_00260, A0A2T1CAK2)
  urea + 2 H2O + H(+) = hydrogencarbonate + 2 NH4(+) [RHEA:20557]

Pathway: urea degradation (nitrogen metabolism) in Merismopedia glauca CCAP 1448/3.
